Coenzyme A biosynthesis in Catenovulum agarivorans DS-2

Class: Cofactor biosynthesis. Proteins placed by automatic annotation (unreviewed entries).

Sub-pathway: CoA from (R)-pantothenate
Step 1 of 5: pantothenate kinase (EC 2.7.1.33). Genes: coaX (DS2_18935, W7QJ14)
  (R)-pantothenate + ATP = (R)-4'-phosphopantothenate + ADP + H(+) [RHEA:16373]
Step 3 of 5: phosphopantothenoylcysteine decarboxylase (EC 4.1.1.36); phosphopantothenate--cysteine ligase (CTP) (EC 6.3.2.5). Genes: coaBC (DS2_07388, W7QNU6)
  N-[(R)-4-phosphopantothenoyl]-L-cysteine + H(+) = (R)-4'-phosphopantetheine + CO2 [RHEA:16793]
  (R)-4'-phosphopantothenate + L-cysteine + CTP = N-[(R)-4-phosphopantothenoyl]-L-cysteine + CMP + diphosphate + H(+) [RHEA:19397]
Step 4 of 5: pantetheine-phosphate adenylyltransferase (EC 2.7.7.3). Genes: coaD (DS2_13784, W7QML1)
  (R)-4'-phosphopantetheine + ATP + H(+) = 3'-dephospho-CoA + diphosphate [RHEA:19801]
Step 5 of 5: dephospho-CoA kinase (EC 2.7.1.24). Genes: coaE (DS2_09632, W7QQ61)
  3'-dephospho-CoA + ATP = ADP + CoA + H(+) [RHEA:18245]
